beta-Lactam resistance - Methylacidiphilum kamchatkense
KEGG pathway mkc01501
Organism: Methylacidiphilum kamchatkense (Prokaryotes > Bacteria > Verrucomicrobiota > Methylacidiphilum)
The steps and any description are KEGG's general ones. This genome's genes are matched to them by orthology.
Class: Human Diseases > Drug resistance: antimicrobial

[Interactions and regulation (reference wiring, genes placed by orthology)]
beta-Lactam antibiotics inhibits kam1_1746 [mrdA] and the complex of acrB group (acrB, kam1_1411 [acrB], kam1_1722 [acrB], kam1_544 [acrB]) + kam1_1911 [acrA]/kam1_543 [acrA] + tolC1 group (tolC1, kam1_1520 [tolC], kam1_1691 [tolC], kam1_931 [oprM]).
beta-Lactam antibiotics indirectly activates kam1_1046 [oppA]/kam1_604 [oppB]/kam1_603 [oppC].
kam1_1046 [oppA]/kam1_604 [oppB]/kam1_603 [oppC] indirectly activates kam1_1772 [nagZ].

[Genes]
kam1_1772: beta-N-acetylhexosaminidase [K01207; EC 3.2.1.52]
kam1_1046: oligopeptide transport system substrate-binding protein [K15580]
kam1_604: peptide/nickel transport system permease protein/oligopeptide transport system permease protein [K15581]
kam1_603: peptide/nickel transport system permease protein/oligopeptide transport system permease protein [K15582]
kam1_1911: RND family efflux transporter MFP subunit [K03585]
kam1_543: RND family efflux transporter MFP subunit [K03585]
kam1_1411: CzcA family heavy metal efflux pump/hydrophobe/amphiphile efflux-1 (HAE1) family protein [K18138]
kam1_1722: multidrug efflux pump subunit AcrB [K18138]
acrB (kam1_1912): multidrug efflux pump subunit AcrB [K18138]
kam1_544: multidrug efflux pump subunit AcrB [K18138]
kam1_931: NodT family efflux transporter outer membrane factor (OMF) lipoprotein [K18139]
tolC1 (kam1_1414): outer membrane protein [K12340]
kam1_1520: outer membrane protein [K12340]
kam1_1691: outer membrane protein TolC [K12340]
kam1_1746: penicillin-binding protein 2 [K05515; EC 3.4.16.4]
